Gut microbiome atlas model msp_1098: Glycerophospholipid metabolism
Organism: unclassified Clostridiales 5 (metagenomic species pangenome msp_1098)
12 reactions.
The model file names no subsystems; reactions are grouped by the subsystem or pathway that their identifiers have in BiGG, VMH, KEGG or MetaCyc, so a group may be only a fragment of its pathway.

1. sn-Glycero-3-phosphocholine glycerophosphohydrolase (rxn00758), EC 3.1.4.2, 3.1.4.46
   H2O + Glycerophosphocholine => Glycerol-3-phosphate + Choline  (cytosol)

2. sn-Glycerol-3-phosphate:(acceptor) 2-oxidoreductase (rxn00616), EC 1.1.99.5
   FAD + Glycerol-3-phosphate <=> Glycerone-phosphate + FADH2  (cytosol)

3. sn-Glycerol-3-phosphate:NAD+ 2-oxidoreductase (rxn00611), EC 1.1.1.8, 1.1.1.94, 1.1.1.261
   NADH + H+ + Glycerone-phosphate => NAD + Glycerol-3-phosphate  (cytosol)

4. CDPdiacylglycerol:sn-glycerol-3-phosphate 3-phosphatidyltransferase (rxn06045), EC 2.7.8.5
   Glycerol-3-phosphate + CDP-diacylglycerol => CMP + Phosphatidylglycerophosphate  (cytosol)

5. Phosphatidylglycerophosphate phosphohydrolase (rxn06080), EC 3.1.3.27
   H2O + Phosphatidylglycerophosphate => Phosphate + H+ + Phosphatidylglycerol  (cytosol)

6. rxn06081, EC 2.7.8.-
   CDP-diacylglycerol + Phosphatidylglycerol => CMP + Cardiolipin  (cytosol)

7. cardiolipin synthase (rxn07267), EC 2.7.8.-
   2 Phosphatidylglycerol <=> Glycerol + Cardiolipin  (cytosol)

8. sn-Glycerol-3-phosphate:NADP+ 2-oxidoreductase (rxn00612), EC 1.1.1.261, 1.1.1.94
   NADPH + H+ + Glycerone-phosphate => NADP + Glycerol-3-phosphate  (cytosol)

9. sn-Glycero-3-phosphoethanolamine glycerophosphohydrolase (rxn01073), EC 3.1.4.2, 3.1.4.46
   H2O + Glycerophosphoethanolamine => Glycerol-3-phosphate + Aminoethanol  (cytosol)

10. Ethanolamine ammonia-lyase (rxn00539), EC 4.3.1.7
   Aminoethanol => NH3 + Acetaldehyde  (cytosol)

11. CTP:phosphatidate cytidyltransferase (rxn06043), EC 2.7.7.41
   CTP + 1,2-diacyl-sn-glycerol 3-phosphate <=> PPi + CDP-diacylglycerol  (cytosol)

12. rxn06233, EC 1.1.1.101
   NADPH + H+ + Acylglycerone phosphate => NADP + 1-Acyl-sn-glycerol 3-phosphate  (cytosol)